Siroheme biosynthesis in Algibacter lectus

Class: Porphyrin-containing compound metabolism. Proteins placed by automatic annotation (unreviewed entries).

Sub-pathway: sirohydrochlorin from precorrin-2
Step 1 of 1: precorrin-2 dehydrogenase (EC 1.3.1.76). Genes: DFQ06_1625 (A0A090VBE4)
  precorrin-2 + NAD(+) = sirohydrochlorin + NADH + 2 H(+) [RHEA:15613]
